Cellular respiration > oxidative phosphorylation > alternative NAD(P)H dehydrogenase activities > type-II NAD(P)H dehydrogenase activities > NAD(P)H dehydrogenase (NDB)
Oryza alta, MapMan bin assignment (PLAZA 5.0)

Identifier: 2.4.2.1.2
Parent bin: Cellular respiration > oxidative phosphorylation > alternative NAD(P)H dehydrogenase activities > type-II NAD(P)H dehydrogenase activities

Genes assigned to this bin (6):
- GWHGAZTO088931
- GWHGAZTO093515
- GWHGAZTO034132
- GWHGAZTO083077
- GWHGAZTO046667
- GWHGAZTO073675
